One subsystem of EMBL GEMs Epibacterium ulvae U95, a genome-scale metabolic model of Epibacterium ulvae U95: 69 reactions and 4 genes.
The model file names no subsystems; reactions are grouped by the subsystem or pathway that their identifiers have in BiGG, VMH, KEGG or MetaCyc, so a group may be only a fragment of its pathway.

1. 23cAMP transport via diffusion (extracellular to periplasm)
   2',3'-Cyclic AMP [extracellular space] <-> 2',3'-Cyclic AMP [periplasm]

2. 23cCMP transport via diffusion (extracellular to periplasm)
   2',3'-Cyclic CMP [extracellular space] <-> 2',3'-Cyclic CMP [periplasm]

3. 23cGMP transport via diffusion (extracellular to periplasm)
   2',3'-Cyclic GMP [extracellular space] <-> 2',3'-Cyclic GMP [periplasm]

4. 23cUMP transport via diffusion (extracellular to periplasm)
   2',3'-Cyclic UMP [extracellular space] <-> 2',3'-Cyclic UMP [periplasm]

5. Acetate transport via diffusion (extracellular to periplasm)
   Acetate [extracellular space] <-> Acetate [periplasm]
   Genes: WP_090214798.1 or WP_090220651.1

6. L-asparagine transport via diffusion (extracellular to periplasm)
   L-Asparagine [extracellular space] <-> L-Asparagine [periplasm]

7. Arsenite transport via diffusion (extracellular to periplasm)
   Arsenite [extracellular space] <-> Arsenite [periplasm]

8. Butanesulfonate transport via diffusion (extracellular to periplasm)
   Butanesulfonate [extracellular space] <-> Butanesulfonate [periplasm]
   Genes: WP_090214798.1 or WP_090220651.1

9. Butyrate transport via diffusion (extracellular to periplasm)
   Butyrate (n-C4:0) [extracellular space] <-> Butyrate (n-C4:0) [periplasm]
   Genes: WP_090214798.1 or WP_090220651.1

10. Calcium (Ca+2) transport via diffusion (extracellular to periplasm), EC 3.6.3.8
   Calcium [extracellular space] <-> Calcium [periplasm]
   Genes: WP_090214798.1 or WP_090220651.1

11. Cadmium (Cd+2) transport via diffusion (extracellular to periplasm)
   Cadmium [extracellular space] <-> Cadmium [periplasm]
   Genes: WP_090214798.1 or WP_090220651.1

12. Choline transport via diffusion (extracellular to periplasm)
   Choline [extracellular space] <-> Choline [periplasm]

13. Chloride (Cl-1) transport via diffusion (extracellular to periplasm)
   Chloride [extracellular space] <-> Chloride [periplasm]
   Genes: WP_090214798.1 or WP_090220651.1

14. CO2 transport via diffusion (extracellular to periplasm)
   CO2 [extracellular space] <-> CO2 [periplasm]
   Genes: WP_090214798.1 or WP_090220651.1

15. Cobalt (Co+2) transport via diffusion (extracellular to periplasm)
   Co2+ [extracellular space] <-> Co2+ [periplasm]
   Genes: WP_090214798.1 or WP_090220651.1

16. Copper (Cu+2) transport via diffusion (extracellular to periplasm)
   Cu2+ [extracellular space] <-> Cu2+ [periplasm]
   Genes: WP_090214798.1 or WP_090220651.1

17. L-cysteine transport via diffusion (extracellular to periplasm)
   L-Cysteine [extracellular space] <-> L-Cysteine [periplasm]

18. Cytidine transport via diffusion (extracellular to periplasm)
   Cytidine [extracellular space] <-> Cytidine [periplasm]

19. D-Alanine transport via diffusion (extracellular to periplasm)
   D-Alanine [extracellular space] <-> D-Alanine [periplasm]

20. D-arabinose transport via diffusion (extracellular to periplasm)
   D Arabinose [extracellular space] <-> D Arabinose [periplasm]
   Genes: WP_090221051.1

21. Ethanesulfonate transport via diffusion (extracellular to periplasm)
   Ethanesulfonate [extracellular space] <-> Ethanesulfonate [periplasm]
   Genes: WP_090214798.1 or WP_090220651.1

22. Ethanol transport via diffusion (extracellular to periplasm)
   Ethanol [extracellular space] <-> Ethanol [periplasm]
   Genes: WP_090214798.1 or WP_090220651.1

23. Iron (II) transport via diffusion (extracellular to periplasm)
   Fe2+ [extracellular space] <-> Fe2+ [periplasm]
   Genes: WP_090214798.1 or WP_090220651.1

24. Iron (III) transport via diffusion (extracellular to periplasm)
   Fe3+ [extracellular space] <-> Fe3+ [periplasm]
   Genes: WP_090214798.1 or WP_090220651.1

25. Formamide transport via diffusion extracellular to periplasm
   Formamide [extracellular space] <-> Formamide [periplasm]

26. Formate transport via diffusion (extracellular to periplasm)
   Formate [extracellular space] <-> Formate [periplasm]
   Genes: WP_090214798.1 or WP_090220651.1

27. Glucose transport via diffusion (extracellular to periplasm)
   D-Glucose [extracellular space] <-> D-Glucose [periplasm]

28. D-glucuronat transport via diffusion (extracellular to periplasm)
   D-Glucuronate [extracellular space] <-> D-Glucuronate [periplasm]
   Genes: WP_090214798.1 or WP_090220651.1

29. Glycerol-2-phosphate transport via diffusion (extracellular to periplasm)
   Glycerol 2-phosphate [extracellular space] <-> Glycerol 2-phosphate [periplasm]

30. Glycerol transport via diffusion (extracellular to periplasm)
   Glycerol [extracellular space] <-> Glycerol [periplasm]
   Genes: WP_090214798.1 or WP_090220651.1

31. Glycine transport via diffusion (extracellular to periplasm)
   Glycine [extracellular space] <-> Glycine [periplasm]

32. Guanosine transport via diffusion (extracellular to periplasm)
   Guanosine [extracellular space] <-> Guanosine [periplasm]

33. Glutathione transport via diffusion (extracellular to periplasm)
   Reduced glutathione [extracellular space] <-> Reduced glutathione [periplasm]

34. H2O transport via diffusion (extracellular to periplasm)
   H2O [extracellular space] <-> H2O [periplasm]
   Genes: WP_090214798.1 or WP_090219601.1 or WP_090220651.1 (can also be spontaneous)

35. Hydrogen transport via diffusion (extracellular to periplasm)
   H2 [extracellular space] <-> H2 [periplasm]
   Genes: WP_090214798.1 or WP_090220651.1

36. L-histidine transport via diffusion (extracellular to periplasm)
   L-Histidine [extracellular space] <-> L-Histidine [periplasm]

37. Proton transport via diffusion (extracellular to periplasm)
   H+ [extracellular space] <-> H+ [periplasm]
   Genes: WP_090214798.1 or WP_090220651.1

38. Hypoxanthine transport via diffusion (extracellular to periplasm)
   Hypoxanthine [extracellular space] <-> Hypoxanthine [periplasm]
   Genes: WP_090214798.1 or WP_090220651.1

39. L-isoleucine transport via diffusion (extracellular to periplasm)
   L-Isoleucine [extracellular space] <-> L-Isoleucine [periplasm]
   Genes: WP_090214798.1 or WP_090220651.1

40. Isethionate transport via diffusion (extracellular to periplasm)
   Isethionic acid [extracellular space] <-> Isethionic acid [periplasm]
   Genes: WP_090214798.1 or WP_090220651.1

41. Potassium transport via diffusion (extracellular to periplasm)
   Potassium [extracellular space] <-> Potassium [periplasm]
   Genes: WP_090214798.1 or WP_090220651.1

42. L-leucine transport via diffusion (extracellular to periplasm)
   L-Leucine [extracellular space] <-> L-Leucine [periplasm]
   Genes: WP_090214798.1 or WP_090220651.1

43. L-lactate transport via diffusion (extracellular to periplasm)
   L-Lactate [extracellular space] <-> L-Lactate [periplasm]

44. L-lysine transport via diffusion (extracellular to periplasm)
   L-Lysine [extracellular space] <-> L-Lysine [periplasm]
   Genes: WP_090214798.1 or WP_090220651.1

45. Methanol transport via diffusion (extracellular to periplasm)
   Methanol [extracellular space] <-> Methanol [periplasm]
   Genes: WP_090214798.1 or WP_090220651.1

46. L-methionine transport via diffusion (extracellular to periplasm)
   L-Methionine [extracellular space] <-> L-Methionine [periplasm]

47. Magnesium (Mg+2) transport via diffusion (extracellular to periplasm)
   Magnesium [extracellular space] <-> Magnesium [periplasm]
   Genes: WP_090214798.1 or WP_090220651.1

48. Manganese (Mn+2) transport via diffusion (extracellular to periplasm)
   Mn2+ [extracellular space] <-> Mn2+ [periplasm]
   Genes: WP_090214798.1 or WP_090220651.1

49. Molybdate transport via diffusion (extracellular to periplasm)
   Molybdate [extracellular space] <-> Molybdate [periplasm]
   Genes: WP_090214798.1 or WP_090220651.1

50. Methanesulfonate transport via diffusion (extracellular to periplasm)
   Methanesulfonate [extracellular space] <-> Methanesulfonate [periplasm]
   Genes: WP_090214798.1 or WP_090220651.1

51. Sodium transport via diffusion (extracellular to periplasm)
   Sodium [extracellular space] <-> Sodium [periplasm]
   Genes: WP_090214798.1 or WP_090220651.1

52. Ammonia transport via diffusion (extracellular to periplasm)
   Ammonium [extracellular space] <-> Ammonium [periplasm]
   Genes: WP_090214798.1 or WP_090220651.1 (can also be spontaneous)

53. Nitrite transport via diffusion (extracellular to periplasm)
   Nitrite [extracellular space] <-> Nitrite [periplasm]
   Genes: WP_090214798.1 or WP_090220651.1

54. Nitrate transport via diffusion (extracellular to periplasm)
   Nitrate [extracellular space] <-> Nitrate [periplasm]
   Genes: WP_090214798.1 or WP_090220651.1

55. Phosphate transport via diffusion (extracellular to periplasm)
   Phosphate [extracellular space] <-> Phosphate [periplasm]
   Genes: WP_090214798.1 or WP_090220651.1

56. Propionate transport via diffusion
   Propionate (n-C3:0) [extracellular space] <-> Propionate (n-C3:0) [periplasm]
   Genes: WP_090214798.1 or WP_090220651.1

57. L-Prolinylglycine transport via diffusion (extracellular to periplasm)
   L-Prolinylglycine [extracellular space] <-> L-Prolinylglycine [periplasm]

58. L-proline transport via diffusion (extracellular to periplasm)
   L-Proline [extracellular space] <-> L-Proline [periplasm]

59. Putrescine transport via diffusion (extracellular to periplasm)
   Putrescine [extracellular space] <-> Putrescine [periplasm]

60. Pyruvate transport via diffusion (extracellular to periplasm)
   Pyruvate [extracellular space] <-> Pyruvate [periplasm]
   Genes: WP_090214798.1 or WP_090220651.1

61. Ribose transport via diffusion (extracellular to periplasm)
   D-Ribose [extracellular space] <-> D-Ribose [periplasm]

62. Sulfate transport via diffusion (extracellular to periplasm)
   Sulfate [extracellular space] <-> Sulfate [periplasm]
   Genes: WP_090214798.1 or WP_090220651.1

63. Spermidine transport via diffusion (extracellular to periplasm)
   Spermidine [extracellular space] <-> Spermidine [periplasm]

64. Sucrose transport transport via diffusion (extracellular to periplasm)
   Sucrose [extracellular space] <-> Sucrose [periplasm]

65. Sulfoaceate transport via diffusion (extracellular to periplasm)
   Sulfoacetate [extracellular space] <-> Sulfoacetate [periplasm]
   Genes: WP_090214798.1 or WP_090220651.1

66. Taurine transport via diffusion (extracellular to periplasm)
   Taurine [extracellular space] <-> Taurine [periplasm]
   Genes: WP_090214798.1 or WP_090220651.1

67. Thiosulfate transport via diffusion (extracellular to periplasm)
   Thiosulfate [extracellular space] <-> Thiosulfate [periplasm]
   Genes: WP_090214798.1 or WP_090220651.1

68. L-valine transport via diffusion (extracellular to periplasm)
   L-Valine [extracellular space] <-> L-Valine [periplasm]
   Genes: WP_090214798.1 or WP_090220651.1

69. Zinc (Zn+2) transport via diffusion (extracellular to periplasm)
   Zinc [extracellular space] <-> Zinc [periplasm]
   Genes: WP_090214798.1 or WP_090220651.1

Genes: WP_090214798.1, WP_090220651.1, WP_090221051.1, WP_090219601.1

Subsystem: Transport, Outer Membrane Porin